Exchange and demand reactions in Aliivibrio sp.
Subsystem of Aliivibrio_sp__A13_bc59__testmultiplegenomes_RAST_fbamodel_SEED_model (TheMEMOLab/SalmonMicrobialGenomeAtlas_SMGA), a genome-scale metabolic model of Aliivibrio sp.. It holds 127 reactions.

Boundary reactions, extracellular_0, both ways: H+; Fumarate; Ornithine; Succinate; L-methionine R-oxide; Pb; PPi; Putrescine; Salicin; L-Proline; Na+; Cd2+; Cbl; L-Lysine; Cadaverine; GLUM; D-Fructose; L-Glutamate; Ca2+; Cu2+; Glycerol-3-phosphate; D-Mannitol; Cys-Gly; NH3; L-Arginine; Ni2+; Maltose; K+; Nicotinamide ribonucleotide; Glycerol; Phosphate; D-glucose-6-phosphate; L-Methionine; Zn2+; Palmitate; L-Histidine; D-Glucose; Deoxycytidine; Sucrose; Melibiose; Dulcose; Spermidine; L-Serine; Carnitine; Acetate; D-Methionine; L-Aspartate; N-Acetyl-D-glucosamine; L-Alanine; Gly-Cys; Ursin; XAN; Phenylpropanoate; Amylotriose; Sorbitol; Heme; D-Alanine; Galactose; Cytosine; Mg; D-Mannose; Fe2+; BET; Formate; Sulfate; fe3; Myristic acid; 2-Demethylmenaquinol 8; 2-Demethylmenaquinone 8; L-Methionine S-oxide; Hg2+; TRHL; D-Ribose; HYXN; Maltohexaose; L-Tyrosine; L-Ascorbate; O2; Vitamin B12; Choline; Uracil; Menaquinol 8; Menaquinone 8; ocdca; Methanol; Thiamin; L-Malate; L-Fucose 1-phosphate; CELB; D-mannose-6-phosphate; tungstate; Chitobiose; Calomide; Ala-Ala; N-Acetylmuramate; alpha-Mannosylglycerate; Cl-; Oxalate; Enterobactin; Fe-enterochlin; CO2; Methane; H2; H2O; L-Threonine; PAN; L-Isoleucine; Niacin; L-Tryptophan; Glycine; L-Valine; S-Adenosyl-L-methionine; L-Cysteine; L-Glutamine; Folate; Pyridoxal; L-Asparagine; L-Leucine; Riboflavin; L-Phenylalanine; BIOT; Ethanol; Co2+; Mn2+.
Boundary reactions, cytosol_0, both ways: 4-5-dihydroxy-2-3-pentanedione; S-Adenosyl-4-methylthio-2-oxobutanoate; Biomass.